Nucleotide-sugar metabolism in Latilactobacillus sakei subsp. sakei 23K

Class: Carbohydrate metabolism. Proteins placed by automatic annotation (unreviewed entries).

Member: UTP--glucose-1-phosphate uridylyltransferase (EC 2.7.7.9). Genes: galU (LCA_1507, Q38VH5)
  alpha-D-glucose 1-phosphate + UTP + H(+) = UDP-alpha-D-glucose + diphosphate [RHEA:19889]
